Organism: Solanum tuberosum
Source: MapMan bin assignment (Mercator4 v7, UniTato)

Genes assigned to this bin (2):
- PGSC0003DMG400029826
- Sotub10g021630

MapMan bin: Protein modification > lipidation > glycophosphatidylinositol (GPI) anchor addition > GPI pre-assembly > GPI N-acetylglucosamine transferase complex > component *(PIG-Y)
Identifier: 18.3.1.1.1.6
Parent bin: Protein modification > lipidation > glycophosphatidylinositol (GPI) anchor addition > GPI pre-assembly > GPI N-acetylglucosamine transferase complex
